A KEGG organism pathway
Organism: Leptospira biflexa serovar Patoc Patoc 1 (Paris) (Prokaryotes > Bacteria > Spirochaetota > Leptospira)
The steps and any description are KEGG's general ones. This genome's genes are matched to them by orthology.

Reaction sequence 1:
1) D-Fructose 6-phosphate + D-Glyceraldehyde 3-phosphate <=> D-Erythrose 4-phosphate + D-Xylulose 5-phosphate (R01067, EC 2.2.1.1). Catalysed by transketolase: LEPBI_I0644, LEPBI_I2967.
2) D-Erythrose 4-phosphate + D-Fructose 6-phosphate <=> Sedoheptulose 7-phosphate + D-Glyceraldehyde 3-phosphate. Sedoheptulose 7-phosphate + D-Glyceraldehyde 3-phosphate <=> D-Erythrose 4-phosphate + D-Fructose 6-phosphate (R08575, EC 2.2.1.2). Catalysed by transaldolase: LEPBI_I1466.
3) Sedoheptulose 7-phosphate + D-Glyceraldehyde 3-phosphate <=> D-Ribose 5-phosphate + D-Xylulose 5-phosphate (R01641, EC 2.2.1.1). Catalysed by transketolase: LEPBI_I0644, LEPBI_I2967.
4) D-Xylulose 5-phosphate <=> D-Ribulose 5-phosphate. D-Ribulose 5-phosphate <=> D-Xylulose 5-phosphate (R01529, EC 5.1.3.1). Catalysed by ribulose-phosphate 3-epimerase: rpe (LEPBI_I1659).
5) D-Ribulose 5-phosphate <=> D-Ribose 5-phosphate. D-Ribose 5-phosphate <=> D-Ribulose 5-phosphate (R01056, EC 5.3.1.6). Catalysed by ribose 5-phosphate isomerase B: rpiB (LEPBI_I2368).

Reaction sequence 2 (genes listed for only part of it):
1) beta-D-Glucose 6-phosphate => D-Glucono-1,5-lactone 6-phosphate. Reaction R02736 or R10907. No gene is listed for this step.
2) D-Glucono-1,5-lactone 6-phosphate => 6-Phospho-D-gluconate. Reaction R02035. No gene is listed for this step.
3) 6-Phospho-D-gluconate => D-Ribulose 5-phosphate. Reaction R01528 or R10221. No gene is listed for this step.
4) D-Ribulose 5-phosphate <=> D-Xylulose 5-phosphate. Reaction R01529 (rpe), as in step 4 of reaction sequence 1.
5) From the product of step 3: D-Ribulose 5-phosphate <=> D-Ribose 5-phosphate. Reaction R01056 (rpiB), as in step 5 of reaction sequence 1.
6) D-Ribose 5-phosphate + D-Xylulose 5-phosphate <=> Sedoheptulose 7-phosphate + D-Glyceraldehyde 3-phosphate. Reaction R01641 (LEPBI_I0644, LEPBI_I2967), as in step 3 of reaction sequence 1.
7) Sedoheptulose 7-phosphate + D-Glyceraldehyde 3-phosphate <=> D-Erythrose 4-phosphate + D-Fructose 6-phosphate. Reaction R08575 (LEPBI_I1466), as in step 2 of reaction sequence 1.
8) D-Erythrose 4-phosphate + D-Xylulose 5-phosphate <=> D-Fructose 6-phosphate + D-Glyceraldehyde 3-phosphate. Reaction R01067 (LEPBI_I0644, LEPBI_I2967), as in step 1 of reaction sequence 1.
9) D-Fructose 6-phosphate <=> alpha-D-Glucose 6-phosphate. alpha-D-Glucose 6-phosphate <=> D-Fructose 6-phosphate (R13199, EC 5.3.1.9). Catalysed by glucose-6-phosphate isomerase: pgi (LEPBI_I0074).
10) alpha-D-Glucose 6-phosphate <=> beta-D-Glucose 6-phosphate (R02739, EC 5.3.1.9). Catalysed by glucose-6-phosphate isomerase: pgi.

Further reactions:
  D-Fructose 6-phosphate => D-Fructose 1,6-bisphosphate. ATP + D-Fructose 6-phosphate <=> ADP + D-Fructose 1,6-bisphosphate (R00756, EC 2.7.1.11). Catalysed by 6-phosphofructokinase 1: LEPBI_II0179.
  D-Fructose 1,6-bisphosphate <=> D-Glyceraldehyde 3-phosphate. D-Fructose 1,6-bisphosphate <=> Glycerone phosphate + D-Glyceraldehyde 3-phosphate (R01068, EC 4.1.2.13). Catalysed by fructose-bisphosphate aldolase, class I: fbaB (LEPBI_I1424).
  D-Ribose 5-phosphate <=> 5-Phospho-alpha-D-ribose 1-diphosphate. ATP + D-Ribose 5-phosphate <=> AMP + 5-Phospho-alpha-D-ribose 1-diphosphate (R01049, EC 2.7.6.1). Catalysed by ribose-phosphate pyrophosphokinase: prs (LEPBI_I0236).
  D-Glyceraldehyde 3-phosphate => 3-Phospho-D-glycerate. D-Glyceraldehyde 3-phosphate + NADP+ + H2O <=> 3-Phospho-D-glycerate + NADPH + H+ (R01058, EC 1.2.1.9). Catalysed by glyceraldehyde-3-phosphate dehydrogenase (NADP+): LEPBI_I0784.
  D-Fructose 1,6-bisphosphate => D-Fructose 6-phosphate. D-Fructose 1,6-bisphosphate + H2O <=> D-Fructose 6-phosphate + Orthophosphate (R00762, EC 3.1.3.11). Catalysed by fructose-1,6-bisphosphatase I: fbp (LEPBI_I1562).
  alpha-D-Glucose 6-phosphate <=> beta-D-Fructose 6-phosphate (R02740, EC 5.3.1.9). Catalysed by glucose-6-phosphate isomerase: pgi.
  D-Glycerate => 2-Phospho-D-glycerate. D-Glycerate + ATP <=> 2-Phospho-D-glycerate + ADP (R08572, EC 2.7.1.165). Catalysed by glycerate 2-kinase: LEPBI_I2456.

The pathway described above: Pentose phosphate pathway - Leptospira biflexa serovar Patoc Patoc 1 (Paris)
KEGG pathway lbi00030
Class: Metabolism > Carbohydrate metabolism

Modules complete in this genome:
  PRPP biosynthesis, ribose-5P => PRPP (M00005)
  Pentose phosphate pathway, non-oxidative phase, fructose-6P => ribose-5P (M00007)
